Organism: Brassica rapa ssp. Pekinensis
Source: ChinesecabbageCyc enzyme list, placed on PMN pathways by enzyme name (computationally predicted pathway/genome database)

Reaction steps:
1. (2E,6E)-farnesyl diphosphate + 5 3-methylbut-3-en-1-yl diphosphate => all-trans-octaprenyl diphosphate + 5 diphosphate (EC 2.5.1.90)
   enzyme: all-trans-octaprenyl-diphosphate synthase, encoded by BRAA06G012900.3.5C, BRAA07G042580.3.5C

Genes (2): BRAA06G012900.3.5C, BRAA07G042580.3.5C

Pathway name: octaprenyl diphosphate biosynthesis

Identifier: PWY-5783
Pathway class: All-trans Polyprenyl Diphosphate Biosynthesis
Linked pathways: all-trans-octaprenyl diphosphate -> demethylmenaquinol-8 biosynthesis I; (2E,6E)-farnesyl diphosphate -> trans, trans-farnesyl diphosphate biosynthesis; all-trans-octaprenyl diphosphate -> demethylmenaquinol-8 biosynthesis I -> ubiquinol-8 biosynthesis (early decarboxylation)
Evidence in the reference record: experimental

Summary (from the reference record of this pathway):
In this pathway multiple units of isopentenyl diphosphate (IPP) undergo a series of polymerizations to form a polyisoprenoid chain.

The sequential addition of isoprenyl units to (2E,6E)-farnesyl diphosphate is performed by polyprenyl diphosphate synthase enzymes such as the Escherichia coli enzyme octaprenyl diphosphate synthase.

Additional isoprenoid units are added to a maximal length that is determined by the specific enzyme. Most organisms generate polyprenyl chains of predominantly one length. Once completed, the polyprenyl chain is incorporated into other molecules, such as quinones. The enzyme that attaches the polyprenyl chain to the quinone precursor molecule does not have a preference towards a particular length. Thus, the length of the polyprenyl chain in the mature quinone molecule is determined by the predominant polyprenyl diphosphate synthase enzyme of the organism.

In most organisms there is one type of a predominant quinone, with a specific polyprenyl chain length. However, most organisms also have minor amounts of quinones with a different polyprenyl chain length. Quinones containing chains of 8 prenyl units are found in all kingdoms of life. They are particularly common among the Archaea (in the form of menaquinone-8) and the Enterobacteriaceae. For a review detailing the distribution of polyprenyl chain length in different bacteria, see [PMID 7022156].

In Escherichia coli K-12 the initial addition of two isoprenyl units to form (2E,6E)-farnesyl diphosphate is catalyzed by geranyl diphosphate synthase / farnesyl diphosphate synthase, encoded by ispA. Additional isoprenoid units are added sequentially to a maximal length of 8 units by octaprenyl diphosphate synthase, encoded by ispB.
